tRNA modification in Mycetohabitans rhizoxinica HKI 454

Genome GCF_000198775.1 (Betaproteobacteria); 36 of 67 orthologous groups present.

- DusA, tRNA-dihydrouridine synthase (COG0042; EC 1.3.1.91): RBRH_RS10645 (WP_041753844.1, 354 aa)
  (1) 5,6-dihydrouridine(20) in tRNA + NADP(+) = uridine(20) in tRNA + NADPH + H(+). (2) 5,6-dihydrouridine(20) in tRNA + NAD(+) = uridine(20) in tRNA + NADH + H(+)
- MiaA, tRNA A37 N6-isopentenylltransferase MiaA (COG0324; EC 2.5.1.75): RBRH_RS01930 (WP_013434213.1, 368 aa)
  adenosine(37) in tRNA + dimethylallyl diphosphate = N(6)-dimethylallyladenosine(37) in tRNA + diphosphate
- MiaB, tRNA A37 methylthiotransferase MiaB (COG0621; EC 2.8.4.3): RBRH_RS05920 (WP_157864474.1, 445 aa)
  N(6)-dimethylallyladenosine(37) in tRNA + (sulfur carrier)-SH + AH2 + 2 S-adenosyl-L-methionine = 2-methylsulfanyl-N(6)-dimethylallyladenosine(37) in tRNA + (sulfur carrier)-H + 5'-deoxyadenosine + L-methionine + A + S-adenosyl-L-homocysteine + 2 H(+)
- TsaB, tRNA A37 threonylcarbamoyladenosine modification protein TsaB (COG1214): RBRH_RS19310 (WP_157864619.1, 250 aa)
- TsaC, tRNA A37 threonylcarbamoyladenosine synthetase subunit TsaC/SUA5/YrdC (COG0009; EC 2.7.7.87): RBRH_RS08155 (WP_013435692.1, 209 aa), RBRH_RS10170 (WP_013436160.1, 347 aa)
  L-threonine + hydrogencarbonate + ATP = L-threonylcarbamoyladenylate + diphosphate + H2O
- TsaD, tRNA A37 threonylcarbamoyltransferase TsaD (COG0533; EC 2.3.1.234): RBRH_RS04170 (WP_041753244.1, 347 aa)
  L-threonylcarbamoyladenylate + adenosine(37) in tRNA = N(6)-L-threonylcarbamoyladenosine(37) in tRNA + AMP + H(+)
- TsaE, tRNA A37 threonylcarbamoyladenosine biosynthesis protein TsaE (COG0802): RBRH_RS01950 (WP_041753045.1, 174 aa)
- TcdA, tRNA A37 threonylcarbamoyladenosine dehydratase (COG1179): RBRH_RS03705 (WP_013434630.1, 307 aa)
- TrmB, tRNA G46 N7-methylase TrmB (COG0220; EC 2.1.1.33): RBRH_RS09780 (WP_041754443.1, 262 aa)
  guanosine(46) in tRNA + S-adenosyl-L-methionine = N(7)-methylguanosine(46) in tRNA + S-adenosyl-L-homocysteine
- TrmD, tRNA G37 N-methylase TrmD (COG0336; EC 2.1.1.228): RBRH_RS03085 (WP_041754088.1, 257 aa)
  guanosine(37) in tRNA + S-adenosyl-L-methionine = N(1)-methylguanosine(37) in tRNA + S-adenosyl-L-homocysteine + H(+)
- MnmA, tRNA U34 2-thiouridine synthase MnmA/TrmU, contains the PP-loop ATPase domain (COG0482; EC 2.8.1.13): RBRH_RS01700 (WP_013434164.1, 380 aa)
  S-sulfanyl-L-cysteinyl-[protein] + uridine(34) in tRNA + AH2 + ATP = 2-thiouridine(34) in tRNA + L-cysteinyl-[protein] + A + AMP + diphosphate + H(+)
- MnmC, tRNA U34 5-methylaminomethyl-2-thiouridine-forming methyltransferase MnmC (COG4121; EC 2.1.1.61): RBRH_RS00415 (WP_013433874.1, 662 aa)
  5-aminomethyl-2-thiouridine(34) in tRNA + S-adenosyl-L-methionine = 5-methylaminomethyl-2-thiouridine(34) in tRNA + S-adenosyl-L-homocysteine + H(+)
- MnmE, tRNA U34 5-carboxymethylaminomethyl modifying GTPase MnmE/TrmE (COG0486): RBRH_RS12205 (WP_041754597.1, 462 aa)
- MnmG, tRNA U34 5-carboxymethylaminomethyl modifying enzyme MnmG/GidA (COG0445): RBRH_RS00485 (WP_013433899.1, 669 aa)
- PcnB, tRNA nucleotidyltransferase/poly(A) polymerase (COG0617; EC 2.7.7.72): RBRH_RS01910 (WP_065757425.1, 533 aa), RBRH_RS11735 (WP_013436521.1, 414 aa)
  a tRNA precursor + 2 CTP + ATP = a tRNA with a 3' CCA end + 3 diphosphate
- QueA, S-adenosylmethionine:tRNA-ribosyltransferase-isomerase (queuine synthetase) (COG0809; EC 2.4.99.17): RBRH_RS01765 (WP_041754019.1, 350 aa)
  7-aminomethyl-7-carbaguanosine(34) in tRNA + S-adenosyl-L-methionine = epoxyqueuosine(34) in tRNA + adenine + L-methionine + 2 H(+)
- QueC, 7-cyano-7-deazaguanine synthase (queuosine biosynthesis) (COG0603; EC 6.3.4.20): RBRH_RS12040 (WP_013436594.1, 244 aa)
  7-carboxy-7-carbaguanine + NH4(+) + 2 ATP = 7-cyano-7-carbaguanine + 2 AMP + 2 diphosphate + 2 H(+)
- QueD, 6-pyruvoyl-tetrahydropterin synthase (COG0720; EC 4.1.2.50): RBRH_RS12030 (WP_013436592.1, 148 aa)
  7,8-dihydroneopterin 3'-triphosphate + H2O = 6-carboxy-5,6,7,8-tetrahydropterin + triphosphate + acetaldehyde + 2 H(+)
- QueE, 7-carboxy-7-deazaguanine synthase NrdG/QueE (COG0602; EC:4.3.99.3): RBRH_RS12035 (WP_041753925.1, 213 aa)
  6-carboxy-5,6,7,8-tetrahydropterin + H(+) = 7-carboxy-7-carbaguanine + NH4(+)
- QueFC, NADPH-dependent 7-cyano-7-deazaguanine reductase QueF, C-terminal domain (COG0780; EC 1.7.1.13): RBRH_RS10885 (WP_041753857.1, 274 aa)
  7-aminomethyl-7-carbaguanine + 2 NADP(+) = 7-cyano-7-carbaguanine + 2 NADPH + 3 H(+)
- QueG, Epoxyqueuosine reductase QueG (queuosine biosynthesis) (COG1600; EC 1.17.99.6): RBRH_RS01955 (WP_041753047.1, 383 aa)
  epoxyqueuosine(34) in tRNA + AH2 = queuosine(34) in tRNA + A + H2O
- SpoU, tRNA G18 (ribose-2'-O)-methylase SpoU (COG0566; EC 2.1.1.34): RBRH_RS06335 (WP_041753465.1, 248 aa), RBRH_RS06515 (WP_041753496.1, 259 aa)
  guanosine(18) in tRNA + S-adenosyl-L-methionine = 2'-O-methylguanosine(18) in tRNA + S-adenosyl-L-homocysteine + H(+)
- TadA, tRNA(Arg) A34 adenosine deaminase TadA (COG0590; EC 3.5.4.33): RBRH_RS07800 (WP_013435606.1, 173 aa)
  adenosine(34) in tRNA + H2O + H(+) = inosine(34) in tRNA + NH4(+)
- RluF, tRNA(Tyr)-35 pseudouridylate synthase RluF (COG1187): RBRH_RS02205 (WP_013434297.1, 189 aa), RBRH_RS02380 (WP_041753089.1, 233 aa), RBRH_RS06185 (WP_232509354.1, 544 aa), RBRH_RS17140 (WP_013435247.1, 522 aa)
- Tgt, Queuine/archaeosine tRNA-ribosyltransferase (COG0343; EC 2.4.2.29): RBRH_RS01760 (WP_013434177.1, 376 aa)
  7-aminomethyl-7-carbaguanine + guanosine(34) in tRNA = 7-aminomethyl-7-carbaguanosine(34) in tRNA + guanine
- TilS, tRNA(Ile)-lysidine synthase TilS/MesJ or tRNA-C32 2-thiocytidine synthase TtcA (COG0037; EC 6.3.4.19;EC 2.8.1.-): RBRH_RS00990 (WP_013434014.1, 307 aa), RBRH_RS07980 (WP_013435653.1, 476 aa)
  cytidine(34) in tRNA(Ile2) + L-lysine + ATP = lysidine(34) in tRNA(Ile2) + AMP + diphosphate + H(+)
- Trm4, tRNA-C34 or C48 C5-methylase Trm4/Trm9 (COG0144; EC:2.1.1.229;EC 2.1.1.-): RBRH_RS02275 (WP_013434313.1, 428 aa), RBRH_RS12095 (WP_013436604.1, 460 aa)
  5-(carboxymethyl)uridine(34) in tRNA + S-adenosyl-L-methionine = 5-(2-methoxy-2-oxoethyl)uridine(34) in tRNA + S-adenosyl-L-homocysteine
- Trm7, tRNA-C32/G34 (ribose-2'-O)-methylase Trm7 (COG0293; EC 2.1.1.205): RBRH_RS03610 (WP_041753191.1, 218 aa)
  cytidine(32)/guanosine(34) in tRNA + 2 S-adenosyl-L-methionine = 2'-O-methylcytidine(32)/2'-O-methylguanosine(34) in tRNA + 2 S-adenosyl-L-homocysteine + 2 H(+)
- TrmA, tRNA/tmRNA/rRNA uracil-C5-methylase, TrmA/RlmC/RlmD family (COG2265; EC 2.1.1.35;EC 2.1.1.189;EC 2.1.1.190): RBRH_RS05770 (WP_013435093.1, 507 aa)
  uridine(54) in tRNA + S-adenosyl-L-methionine = 5-methyluridine(54) in tRNA + S-adenosyl-L-homocysteine + H(+); uridine(747) in 23S rRNA + S-adenosyl-L-methionine = 5-methyluridine(747) in 23S rRNA + S-adenosyl-L-homocysteine + H(+); uridine(1939) in 23S rRNA + S-adenosyl-L-methionine = 5-methyluridine(1939) in 23S rRNA + S-adenosyl-L-homocysteine + H(+)
- TrmJ, tRNA-C32,U32 (ribose-2'-O)-methylase TrmJ or a related methyltransferase (COG0565; EC 2.1.1.200): RBRH_RS08025 (WP_049786465.1, 260 aa)
  (1) cytidine(32) in tRNA + S-adenosyl-L-methionine = 2'-O-methylcytidine(32) in tRNA + S-adenosyl-L-homocysteine + H(+). (2) uridine(32) in tRNA + S-adenosyl-L-methionine = 2'-O-methyluridine(32) in tRNA + S-adenosyl-L-homocysteine + H(+)
- CmoM, tRNA-U34 5-carboxymethoxyuridine methylase CmoM (COG2227; EC:2.1.1.-): RBRH_RS02925 (WP_041753129.1, 234 aa), RBRH_RS04030 (WP_157864343.1, 240 aa), RBRH_RS07340 (WP_013435482.1, 6801 aa), RBRH_RS08140 (WP_013435689.1, 206 aa), RBRH_RS08650 (WP_013435805.1, 5791 aa), RBRH_RS16175 (WP_013434710.1, 243 aa), RBRH_RS20705 (WP_232509413.1, 2613 aa)
- TapT, tRNA-U47 aminocarboxypropyltransferase TapT (COG1187; EC:2.5.1.25): RBRH_RS02205 (WP_013434297.1, 189 aa), RBRH_RS02380 (WP_041753089.1, 233 aa), RBRH_RS06185 (WP_232509354.1, 544 aa), RBRH_RS17140 (WP_013435247.1, 522 aa)
  a uridine in tRNA + S-adenosyl-L-methionine = a 3-[(3S)-3-amino-3-carboxypropyl]uridine in tRNA + S-methyl-5'-thioadenosine + H(+)
- TrmL, tRNA(Leu) C34 or U34 (ribose-2'-O)-methylase TrmL, contains SPOUT domain (COG0219; EC 2.1.1.207): RBRH_RS11240 (WP_041753878.1, 156 aa)
  (1) cytidine(34) in tRNA + S-adenosyl-L-methionine = 2'-O-methylcytidine(34) in tRNA + S-adenosyl-L-homocysteine + H(+). (2) 5-carboxymethylaminomethyluridine(34) in tRNA(Leu) + S-adenosyl-L-methionine = 5-carboxymethylaminomethyl-2'-O-methyluridine(34) in tRNA(Leu) + S-adenosyl-L-homocysteine + H(+)
- TrmN6, tRNA1(Val) A37 N6-methylase TrmN6 (COG4123; EC 2.1.1.223): RBRH_RS01980 (WP_013434226.1, 539 aa)
  adenosine(37) in tRNA1(Val) + S-adenosyl-L-methionine = N(6)-methyladenosine(37) in tRNA1(Val) + S-adenosyl-L-homocysteine + H(+)
- Trm14, tRNA-G6 N2-methylase Trm14 (COG0116; EC 2.1.1.256): RBRH_RS01710 (WP_041753024.1, 430 aa)
  guanosine(6) in tRNA + S-adenosyl-L-methionine = N(2)-methylguanosine(6) in tRNA + S-adenosyl-L-homocysteine + H(+)
- TruA, tRNA-U38,U39,U40 pseudouridine synthase TruA (COG0101; EC 5.4.99.12): RBRH_RS08780 (WP_041753707.1, 266 aa)
  uridine(38/39/40) in tRNA = pseudouridine(38/39/40) in tRNA
Not found in this genome: MiaE (COG4445), Bud32 (COG3642), Pcc1 (COG2892), Trm11 (COG1041), CCA1 (COG1746), Cgi121 (COG1617), Gcd14 (COG2519), Pus10 (COG1258), SEN2 (COG1676), SelU (COG2603), Tan1 (COG1818), Thg1 (COG4021), TiaS (COG1571), TmcA (COG1444), TmcAL (COG1323), Trl1 (COG5324), Trm5 (COG2520), TrmFO (COG1206), Dcm (COG0270), CmoB (COG0500), TrmK (COG2384), TrmO (COG1720), TrmR (COG4122), TrmY (COG1901), Trm1 (COG1867), Trm10 (COG2419), TruB (COG0130), TruD (COG0585), Tyw1 (COG0731), Tyw3 (COG1590),  (COG2117)
